Lipid metabolism > fatty acid biosynthesis > acetyl-CoA carboxylation > polymeric acetyl-CoA carboxylase complex > carboxyltransferase subunit beta
Trifolium pratense, MapMan bin assignment (PLAZA 5.0)

Identifier: 5.1.3.2.2
Parent bin: Lipid metabolism > fatty acid biosynthesis > acetyl-CoA carboxylation > polymeric acetyl-CoA carboxylase complex

Genes assigned to this bin (2):
- TPR.G16839
- TPR.G16846
